RNA > regulation of transcription > ARR;RNA > regulation of transcription > G2-like transcription factor family (GARP);RNA
Chlamydomonas reinhardtii, MapMan bin assignment (MapMan 3, JGI v5.5)

Parent bin: RNA > regulation of transcription > ARR;RNA > regulation of transcription
Child terms with annotated genes: RNA > regulation of transcription > ARR;RNA > regulation of transcription > G2-like transcription factor family (GARP);RNA > regulation of transcription (2)

RNA > regulation of transcription > ARR;RNA > regulation of transcription > G2-like transcription factor family (GARP);RNA > regulation of transcription (2):
CHLRE_02g083750v5, CHLRE_17g696750v5
